Organism: Candidatus Vesicomyosocius okutanii HA, genome GCF_000010405.1 (Gammaproteobacteria); 10 of 11 orthologous groups of one pathway present.

- MurA, UDP-N-acetylglucosamine enolpyruvyl transferase (COG0766; EC 2.5.1.7): COSY_RS02775 (WP_011929941.1, 419 aa)
  phosphoenolpyruvate + UDP-N-acetyl-alpha-D-glucosamine = UDP-N-acetyl-3-O-(1-carboxyvinyl)-alpha-D-glucosamine + phosphate
- MurB, UDP-N-acetylmuramate dehydrogenase (COG0812; 1.3.1.98): COSY_RS03515 (WP_011930082.1, 277 aa)
  UDP-N-acetyl-alpha-D-muramate + NADP(+) = UDP-N-acetyl-3-O-(1-carboxyvinyl)-alpha-D-glucosamine + NADPH + H(+)
- MurC, UDP-N-acetylmuramate-alanine ligase (COG0773; EC 6.3.2.8): COSY_RS03510 (WP_011930081.1, 469 aa)
  UDP-N-acetyl-alpha-D-muramate + L-alanine + ATP = UDP-N-acetyl-alpha-D-muramoyl-L-alanine + ADP + phosphate + H(+)
- MurD, UDP-N-acetylmuramoylalanine-D-glutamate ligase (COG0771; EC 6.3.2.9): COSY_RS03535 (WP_011930086.1, 432 aa)
  UDP-N-acetyl-alpha-D-muramoyl-L-alanine + D-glutamate + ATP = UDP-N-acetyl-alpha-D-muramoyl-L-alanyl-D-glutamate + ADP + phosphate + H(+)
- MurE, UDP-N-acetylmuramyl tripeptide synthase (COG0769; EC 6.3.2.13): COSY_RS00790 (WP_011929561.1, 464 aa)
  UDP-N-acetyl-alpha-D-muramoyl-L-alanyl-D-glutamate + meso-2,6-diaminopimelate + ATP = UDP-N-acetyl-alpha-D-muramoyl-L-alanyl-gamma-D-glutamyl-meso-2,6-diaminopimelate + ADP + phosphate + H(+)
- MurF, UDP-N-acetylmuramyl pentapeptide synthase (COG0770; EC 6.3.2.10): COSY_RS00785 (WP_011929560.1, 426 aa)
  UDP-N-acetyl-alpha-D-muramoyl-L-alanyl-gamma-D-glutamyl-L-lysine + D-alanyl-D-alanine + ATP = UDP-N-acetyl-alpha-D-muramoyl-L-alanyl-gamma-D-glutamyl-L-lysyl-D-alanyl-D-alanine + ADP + phosphate + H(+)
- Rfe, UDP-N-acetylmuramyl pentapeptide phosphotransferase/UDP-N-acetylglucosamine-1-phosphate transferase (COG0472; EC 2.7.8.13): COSY_RS01440 (WP_011929690.1, 361 aa)
  UDP-N-acetyl-alpha-D-muramoyl-L-alanyl-gamma-D-glutamyl-L-lysyl-D-alanyl-D-alanine + di-trans,octa-cis-undecaprenyl phosphate = Mur2Ac(oyl-L-Ala-gamma-D-Glu-L-Lys-D-Ala-D-Ala)-di-trans,octa-cis-undecaprenyl diphosphate + UMP
- MurG, UDP-N-acetylglucosamine:LPS N-acetylglucosamine transferase (COG0707; EC 2.4.1.227): COSY_RS02290 (WP_011929849.1, 340 aa)
  Mur2Ac(oyl-L-Ala-gamma-D-Glu-L-Lys-D-Ala-D-Ala)-di-trans,octa-cis-undecaprenyl diphosphate + UDP-N-acetyl-alpha-D-glucosamine = beta-D-GlcNAc-(1->4)-Mur2Ac(oyl-L-Ala-gamma-D-Glu-L-Lys-D-Ala-D-Ala)-di-trans,octa-cis-undecaprenyl diphosphate + UDP + H(+)
- DdlA, D-alanine-D-alanine ligase (COG1181; EC 6.3.2.4): COSY_RS03130 (WP_011930007.1, 299 aa), COSY_RS03520 (WP_011930083.1, 293 aa)
  2 D-alanine + ATP = D-alanyl-D-alanine + ADP + phosphate + H(+)
- Alr, Alanine racemase (COG0787; EC 5.1.1.1): COSY_RS03075 (WP_041191965.1, 349 aa)
  L-alanine = D-alanine
Not found in this genome: MurI (COG0796)

Pathway or system: Mureine biosynthesis.
